Organism: Rattus norvegicus (translated from human by orthology)
Evidence: text mining, prediction, high-throughput screens or automatic expansion of pathway diagrams; not curated as such by hand

Text-mined or predicted regulation:
- Transcription factors without a cited paper, each regulates transcription of [this gene product]: A0A8I5ZMQ8, Egr1, Esr1, Fos, Foxp1, Gata2, Gata3, Hnf4a, Mitf, Tfap2c [PAZAR, DoRothEA confidence D]; Foxa1 [JASPAR, PAZAR, DoRothEA confidence C]; Sox10 [ReMap, DoRothEA confidence D]

Target: Mchr1
Identifier: P97639
Protein name: Melanin-concentrating hormone receptor 1